Vesicle trafficking > exocytic trafficking > exocytosis regulation
Setaria italica, MapMan bin assignment (PLAZA 5.0)

Identifier: 22.5.2
Parent bin: Vesicle trafficking > exocytic trafficking
Child terms with annotated genes: Vesicle trafficking > exocytic trafficking > exocytosis regulation > Exocyst-associated SCD complex (4); Vesicle trafficking > exocytic trafficking > exocytosis regulation > regulatory protein (SCAMP) (8); Vesicle trafficking > exocytic trafficking > exocytosis regulation > regulatory protein (NERD1) (1)

Vesicle trafficking > exocytic trafficking > exocytosis regulation > Exocyst-associated SCD complex (4):
- Seita.8G134100
- Seita.3G038900
- Seita.5G208400
- Seita.5G438400

Vesicle trafficking > exocytic trafficking > exocytosis regulation > regulatory protein (SCAMP) (8):
Seita.1G283700, Seita.2G354100, Seita.3G187600, Seita.5G340200, Seita.6G052000, Seita.7G221600, Seita.9G179700, Seita.9G179800

Vesicle trafficking > exocytic trafficking > exocytosis regulation > regulatory protein (NERD1) (1):
Seita.4G290700
